Organism: Sus scrofa

Inferred computationally, by protein orthology, from the curated human pathway; names of forms and residue numbers follow that pathway's proteins.

Steps (the source gives no order):

(1) RANBP2 SUMOylates RANBP2 with SUMO1
3 SUMO1:C93-UBE2I [nucleoplasm] + RANBP2 (RGPD4) [nuclear envelope] → monoSUMO1-K2592,K2650,K2723-RANBP2 (RGPD4) [nuclear envelope] + 3 UBE2I [nucleoplasm]
Catalysed by: Nuclear Pore Complex (NPC) [nuclear envelope], SUMO transferase activity (active unit: RANBP2 (RGPD4))
Where:
  SUMO1:C93-UBE2I = complex of SUMO1-C93-UBE2I, UBE2I-G97-SUMO1
  SUMO1-C93-UBE2I: with S-(glycyl)-L-cysteine (Cys-Gly) at 93
  UBE2I-G97-SUMO1: with S-(glycyl)-L-cysteine (Cys-Gly) at 97
  monoSUMO1-K2592,K2650,K2723-RANBP2 (RGPD4): with sumoylated lysine at 2592, sumoylated lysine at 2650, sumoylated lysine at 2723
  Nuclear Pore Complex (NPC) = complex of 8 NUP98-4, 32 NDC1, 8 NUP214, 8 RANBP2 (RGPD4), 32 Nup62 Complex, 16 SEH1L-2, 48 RAE1, 32 Nup93 complex, 8 AAAS(1-546), 32 Nup107-160 complex, 32 NUP50, 16 NUP42, 16 NUP188, 8 NUP153, 32 NUP88, 16 NUP210, 16 POM121, 16 TPR
  Nup62 Complex = complex of NUP54, NUP58-1, NUP62
  Nup93 complex = complex of NUP93, NUP205, NUP35, NUP155
  Nup107-160 complex = complex of NUP160, NUP85, NUP133, NUP98-5, NUP37, NUP43, SEC13, NUP107, SEH1L-1
  POM121 = any of Homologues of POM121, POM121C(1-1229)
  Homologues of POM121 = any of POM121C(1-1249), NPAP1, A0A8W4F7V8, A0A8W4FF30, LOC110258677, A0A8W4FJ50, LOC100627016, F1SRM6
PMID: 11792325, 16194093, 15378033
Follows, from another pathway: Transfer of SUMO1 from E1 to UBE2I (UBC9)

(2) RANBP2 SUMOylates RANBP2 with SUMO2
4 SUMO2:UBE2I [nucleoplasm] + RANBP2 (RGPD4) [nuclear envelope] → 4 UBE2I [nucleoplasm] + polySUMO2-K2652,K2725-RANBP2 (RGPD4) [nuclear envelope]
Catalysed by: Nuclear Pore Complex (NPC) [nuclear envelope], SUMO transferase activity (active unit: RANBP2 (RGPD4))
Where:
  SUMO2:UBE2I = complex of UBE2I-G93-SUMO2 homologue A0A8W4FR58, SUMO2-C93-UBE2I
  UBE2I-G93-SUMO2 homologue A0A8W4FR58: with S-(glycyl)-L-cysteine (Cys-Gly) at 93
  SUMO2-C93-UBE2I: with S-(glycyl)-L-cysteine (Cys-Gly) at 93
  polySUMO2-K2652,K2725-RANBP2 (RGPD4): with sumoylated lysine at 2652, sumoylated lysine at 2725
PMID: 25218447, 16194093

(3) SUMOylation of PIAS4 with SUMO1
SUMO1:C93-UBE2I + PIAS4 → UBE2I + monoSUMO1-K35-PIAS4
Compartment: nucleoplasm
Catalysed by: SUMO1:C93-UBE2I, SUMO transferase activity (active unit: UBE2I)
Where:
  monoSUMO1-K35-PIAS4: with sumoylated lysine at 35
PMID: 15831457
Follows, from another pathway: Transfer of SUMO1 from E1 to UBE2I (UBC9)

(4) SUMOylation of UBE2I with SUMO1
UBE2I + SUMO1:C93-UBE2I → monoSUMO1-K14-UBE2I + UBE2I
Compartment: nucleoplasm
Catalysed by: SUMO1:C93-UBE2I, SUMO transferase activity (active unit: UBE2I)
Where:
  monoSUMO1-K14-UBE2I: with sumoylated lysine at 14
PMID: 18691969
Follows, from another pathway: Transfer of SUMO1 from E1 to UBE2I (UBC9)

(5) SUMOylation of TOPORS with SUMO1
TOPORS + SUMO1:C93-UBE2I → UBE2I + monoSUMO1-K560-TOPORS
Compartment: nucleoplasm
Catalysed by: SUMO1:C93-UBE2I, SUMO transferase activity (active unit: UBE2I)
Where:
  monoSUMO1-K560-TOPORS: with sumoylated lysine at 560
PMID: 14516784
Follows, from another pathway: Transfer of SUMO1 from E1 to UBE2I (UBC9)

Members (41): A0A8W4F7V8, A0A8W4FF30, A0A8W4FJ50, A0A8W4FR58, AAAS, F1SRM6, LOC100627016, LOC110258677, NDC1, NPAP1, NUP107, NUP133, NUP153, NUP155, NUP160, NUP188, NUP205, NUP210, NUP214, NUP35, NUP37, NUP42, NUP43, NUP50, NUP54, NUP58, NUP62, NUP85, NUP88, NUP93, NUP98, PIAS4, POM121C, RAE1, RGPD4, SEC13, SEH1L, SUMO1, TOPORS, TPR, UBE2I

Pathway: SUMOylation of SUMOylation proteins
Reactome R-SSC-4085377

Part of: SUMO E3 ligases SUMOylate target proteins

PMID: 20462400